Fatty acid biosynthesis in Chionoecetes opilio

Class: Lipid metabolism. Proteins placed by automatic annotation (unreviewed entries).

Member: 3-hydroxyacyl-[acyl-carrier-protein] dehydratase (EC 4.2.1.59); 3-oxoacyl-[acyl-carrier-protein] reductase (EC 1.1.1.100); beta-ketoacyl-[acyl-carrier-protein] synthase I (EC 2.3.1.41); enoyl-[acyl-carrier-protein] reductase (NADPH, Re-specific) (EC 1.3.1.39); enoyl-[acyl-carrier-protein] reductase (EC 1.3.1.104); oleoyl-[acyl-carrier-protein] hydrolase (EC 3.1.2.14); [acyl-carrier-protein] S-acetyltransferase (EC 2.3.1.38). Genes: Fasn (GWK47_049966, A0A8J4Y1X3)
  a (3R)-hydroxyacyl-[ACP] = a (2E)-enoyl-[ACP] + H2O [RHEA:13097]
  (3R)-hydroxydecanoyl-[ACP] = (2E)-decenoyl-[ACP] + H2O [RHEA:41860]
  a (3R)-hydroxyacyl-[ACP] + NADP(+) = a 3-oxoacyl-[ACP] + NADPH + H(+) [RHEA:17397]
  a fatty acyl-[ACP] + malonyl-[ACP] + H(+) = a 3-oxoacyl-[ACP] + holo-[ACP] + CO2 [RHEA:22836]
  decanoyl-[ACP] + malonyl-[ACP] + H(+) = 3-oxododecanoyl-[ACP] + holo-[ACP] + CO2 [RHEA:41868]
  dodecanoyl-[ACP] + malonyl-[ACP] + H(+) = 3-oxotetradecanoyl-[ACP] + holo-[ACP] + CO2 [RHEA:41884]
  tetradecanoyl-[ACP] + malonyl-[ACP] + H(+) = 3-oxohexadecanoyl-[ACP] + holo-[ACP] + CO2 [RHEA:41900]
  octanoyl-[ACP] + malonyl-[ACP] + H(+) = 3-oxodecanoyl-[ACP] + holo-[ACP] + CO2 [RHEA:41852]
  hexanoyl-[ACP] + malonyl-[ACP] + H(+) = 3-oxooctanoyl-[ACP] + holo-[ACP] + CO2 [RHEA:41836]
  butanoyl-[ACP] + malonyl-[ACP] + H(+) = 3-oxohexanoyl-[ACP] + holo-[ACP] + CO2 [RHEA:41820]
  a 2,3-saturated acyl-[ACP] + NADP(+) = a (2E)-enoyl-[ACP] + NADPH + H(+) [RHEA:22564]
  (3R)-hydroxyhexadecanoyl-[ACP] = (2E)-hexadecenoyl-[ACP] + H2O [RHEA:41908]
  3-oxohexanoyl-[ACP] + NADPH + H(+) = (3R)-hydroxyhexanoyl-[ACP] + NADP(+) [RHEA:41824]
  hexadecanoyl-[ACP] + malonyl-[ACP] + H(+) = 3-oxooctadecanoyl-[ACP] + holo-[ACP] + CO2 [RHEA:41916]
  3-oxohexadecanoyl-[ACP] + NADPH + H(+) = (3R)-hydroxyhexadecanoyl-[ACP] + NADP(+) [RHEA:41904]
  (3R)-hydroxybutanoyl-[ACP] = (2E)-butenoyl-[ACP] + H2O [RHEA:41808]
  (3R)-hydroxyhexanoyl-[ACP] = (2E)-hexenoyl-[ACP] + H2O [RHEA:41828]
  3-oxodecanoyl-[ACP] + NADPH + H(+) = (3R)-hydroxydecanoyl-[ACP] + NADP(+) [RHEA:41856]
  (3R)-hydroxytetradecanoyl-[ACP] = (2E)-tetradecenoyl-[ACP] + H2O [RHEA:41892]
  (3R)-hydroxydodecanoyl-[ACP] = (2E)-dodecenoyl-[ACP] + H2O [RHEA:41876]
  (3R)-hydroxyoctanoyl-[ACP] = (2E)-octenoyl-[ACP] + H2O [RHEA:41844]
  3-oxooctanoyl-[ACP] + NADPH + H(+) = (3R)-hydroxyoctanoyl-[ACP] + NADP(+) [RHEA:41840]
  (2E)-butenoyl-[ACP] + NADPH + H(+) = butanoyl-[ACP] + NADP(+) [RHEA:41812]
  3-oxobutanoyl-[ACP] + NADPH + H(+) = (3R)-hydroxybutanoyl-[ACP] + NADP(+) [RHEA:41804]
  tetradecanoyl-[ACP] + H2O = tetradecanoate + holo-[ACP] + H(+) [RHEA:30123]
  (2E)-hexenoyl-[ACP] + NADPH + H(+) = hexanoyl-[ACP] + NADP(+) [RHEA:41832]
  (2E)-hexadecenoyl-[ACP] + NADPH + H(+) = hexadecanoyl-[ACP] + NADP(+) [RHEA:41912]
  holo-[ACP] + acetyl-CoA = acetyl-[ACP] + CoA [RHEA:41788]
  hexadecanoyl-[ACP] + H2O = hexadecanoate + holo-[ACP] + H(+) [RHEA:41932]
  (2E)-octadecenoyl-[ACP] + NADPH + H(+) = octadecanoyl-[ACP] + NADP(+) [RHEA:41928]
  acetyl-[ACP] + malonyl-[ACP] + H(+) = 3-oxobutanoyl-[ACP] + holo-[ACP] + CO2 [RHEA:41800]
  3-oxotetradecanoyl-[ACP] + NADPH + H(+) = (3R)-hydroxytetradecanoyl-[ACP] + NADP(+) [RHEA:41888]
  (2E)-tetradecenoyl-[ACP] + NADPH + H(+) = tetradecanoyl-[ACP] + NADP(+) [RHEA:41896]
  (2E)-decenoyl-[ACP] + NADPH + H(+) = decanoyl-[ACP] + NADP(+) [RHEA:41864]
  (2E)-dodecenoyl-[ACP] + NADPH + H(+) = dodecanoyl-[ACP] + NADP(+) [RHEA:41880]
  3-oxooctadecanoyl-[ACP] + NADPH + H(+) = (3R)-hydroxyoctadecanoyl-[ACP] + NADP(+) [RHEA:41920]
  3-oxododecanoyl-[ACP] + NADPH + H(+) = (3R)-hydroxydodecanoyl-[ACP] + NADP(+) [RHEA:41872]
  (2E)-octenoyl-[ACP] + NADPH + H(+) = octanoyl-[ACP] + NADP(+) [RHEA:41848]
  (3R)-hydroxyoctadecanoyl-[ACP] = (2E)-octadecenoyl-[ACP] + H2O [RHEA:41924]
Member: very-long-chain (3R)-3-hydroxyacyl-CoA dehydratase (EC 4.2.1.134). Genes: Hacd3_1 (GWK47_001195, A0A8J5C318)
  a very-long-chain (3R)-3-hydroxyacyl-CoA = a very-long-chain (2E)-enoyl-CoA + H2O [RHEA:45812]
